16bestgem Nannochloropsis gaditana: L-lysine biosynthesis IV
Organism: Microchloropsis gaditana
3 reactions and 7 genes.

- L-2-aminoadipate + 2-oxoglutarate <-> L-glutamate + 2-oxoadipate in the cytosol. L-2-Aminoadipate:2-oxoglutarate aminotransferase, encoded by predicted_gene_623492_vs_CM002464.1.
- H+ + L-glutamate + (S)-2-amino-6-oxohexanoate + NADPH -> L-saccharopine + NADP+ + H2O in the cytosol. N6-(L-1,3-Dicarboxypropyl)-L-lysine:NADP+ oxidoreductase, encoded by (Naga_100006g94) or (Naga_100682g3) or (Naga_101166g2).
- cis-homoaconitate + H2O -> (1R,2S)-homoisocitrate in the cytosol. Homoisocitrate hydro-lyase, encoded by (Naga_100145g3 and Naga_100048g8) or (Naga_100003g67).

Genes: predicted_gene_623492_vs_CM002464.1, Naga_100145g3, Naga_100048g8, Naga_100003g67, Naga_100006g94, Naga_100682g3, Naga_101166g2